Pathway: Fatty acid biosynthesis - Nestor notabilis (Kea)
KEGG pathway nnt00061
Organism: Nestor notabilis (Kea) (Eukaryotes > Animals > Birds > Psittaciformes)
Projected from a reference pathway through KEGG orthologs, so not all of it need apply to this organism.
Class: Metabolism > Lipid metabolism

Fatty acid biosynthesis, elongation (module M00083, complete in this genome)
Step 1: Acetyl-[acyl-carrier protein] + Malonyl-[acyl-carrier protein] => Acetoacetyl-[acp]. Acetyl-[acyl-carrier protein] + Malonyl-[acyl-carrier protein] <=> Acetoacetyl-[acp] + CO2 + Acyl-carrier protein (R04355, EC 2.3.1.179, 2.3.1.85). Catalysed by fatty acid synthase, animal type: FASN (104401846); 3-oxoacyl-[acyl-carrier-protein] synthase II: OXSM (104413055).
Step 2: Acetoacetyl-[acp] <=> (3R)-3-Hydroxybutanoyl-[acyl-carrier protein]. (3R)-3-Hydroxybutanoyl-[acyl-carrier protein] + NADP+ <=> Acetoacetyl-[acp] + NADPH + H+ (R04533, EC 2.3.1.85, 1.1.1.-). Catalysed by fatty acid synthase, animal type: FASN; carbonyl reductase 4 / 3-oxoacyl-[acyl-carrier protein] reductase beta subunit: CBR4 (104403463).
Step 3: (3R)-3-Hydroxybutanoyl-[acyl-carrier protein] <=> But-2-enoyl-[acyl-carrier protein]. (3R)-3-Hydroxybutanoyl-[acyl-carrier protein] <=> But-2-enoyl-[acyl-carrier protein] + H2O (R04428, EC 2.3.1.85). Catalysed by fatty acid synthase, animal type: FASN.
Step 4: But-2-enoyl-[acyl-carrier protein] <=> Butyryl-[acp]. Butyryl-[acp] + NADP+ <=> But-2-enoyl-[acyl-carrier protein] + NADPH + H+ (R04430, EC 2.3.1.85, 1.3.1.-). Catalysed by fatty acid synthase, animal type: FASN; mitochondrial enoyl-[acyl-carrier protein] reductase / trans-2-enoyl-CoA reductase: MECR (104411267).
Step 5: Butyryl-[acp] + Malonyl-[acyl-carrier protein] => 3-Oxohexanoyl-[acp]. Butyryl-[acp] + Malonyl-[acyl-carrier protein] <=> 3-Oxohexanoyl-[acp] + CO2 + Acyl-carrier protein (R04952, EC 2.3.1.179, 2.3.1.85). Catalysed by fatty acid synthase, animal type: FASN; 3-oxoacyl-[acyl-carrier-protein] synthase II: OXSM.
Step 6: 3-Oxohexanoyl-[acp] <=> (3R)-3-Hydroxyhexanoyl-[acyl-carrier protein]. (3R)-3-Hydroxyhexanoyl-[acyl-carrier protein] + NADP+ <=> 3-Oxohexanoyl-[acp] + NADPH + H+ (R04953, EC 2.3.1.85, 1.1.1.-). Catalysed by fatty acid synthase, animal type: FASN; carbonyl reductase 4 / 3-oxoacyl-[acyl-carrier protein] reductase beta subunit: CBR4.
Step 7: (3R)-3-Hydroxyhexanoyl-[acyl-carrier protein] <=> trans-Hex-2-enoyl-[acp]. (3R)-3-Hydroxyhexanoyl-[acyl-carrier protein] <=> trans-Hex-2-enoyl-[acp] + H2O (R04954, EC 2.3.1.85). Catalysed by fatty acid synthase, animal type: FASN.
Step 8: trans-Hex-2-enoyl-[acp] <=> Hexanoyl-[acp]. Hexanoyl-[acp] + NADP+ <=> trans-Hex-2-enoyl-[acp] + NADPH + H+ (R04956, EC 2.3.1.85, 1.3.1.-). Catalysed by fatty acid synthase, animal type: FASN; mitochondrial enoyl-[acyl-carrier protein] reductase / trans-2-enoyl-CoA reductase: MECR.
Step 9: Hexanoyl-[acp] + Malonyl-[acyl-carrier protein] => 3-Oxooctanoyl-[acp]. Hexanoyl-[acp] + Malonyl-[acyl-carrier protein] <=> 3-Oxooctanoyl-[acp] + CO2 + Acyl-carrier protein (R04957, EC 2.3.1.179, 2.3.1.85). Catalysed by fatty acid synthase, animal type: FASN; 3-oxoacyl-[acyl-carrier-protein] synthase II: OXSM.
Step 10: 3-Oxooctanoyl-[acp] <=> (3R)-3-Hydroxyoctanoyl-[acyl-carrier protein]. (3R)-3-Hydroxyoctanoyl-[acyl-carrier protein] + NADP+ <=> 3-Oxooctanoyl-[acp] + NADPH + H+ (R04536, EC 2.3.1.85, 1.1.1.-). Catalysed by fatty acid synthase, animal type: FASN; carbonyl reductase 4 / 3-oxoacyl-[acyl-carrier protein] reductase beta subunit: CBR4.
Step 11: (3R)-3-Hydroxyoctanoyl-[acyl-carrier protein] <=> trans-Oct-2-enoyl-[acp]. (3R)-3-Hydroxyoctanoyl-[acyl-carrier protein] <=> trans-Oct-2-enoyl-[acp] + H2O (R04537, EC 2.3.1.85). Catalysed by fatty acid synthase, animal type: FASN.
Step 12: trans-Oct-2-enoyl-[acp] <=> Octanoyl-[acp]. Octanoyl-[acp] + NADP+ <=> trans-Oct-2-enoyl-[acp] + NADPH + H+ (R04959, EC 2.3.1.85, 1.3.1.-). Catalysed by fatty acid synthase, animal type: FASN; mitochondrial enoyl-[acyl-carrier protein] reductase / trans-2-enoyl-CoA reductase: MECR.
Step 13: Octanoyl-[acp] + Malonyl-[acyl-carrier protein] => 3-Oxodecanoyl-[acp]. Octanoyl-[acp] + Malonyl-[acyl-carrier protein] <=> 3-Oxodecanoyl-[acp] + CO2 + Acyl-carrier protein (R04960, EC 2.3.1.179, 2.3.1.85). Catalysed by fatty acid synthase, animal type: FASN; 3-oxoacyl-[acyl-carrier-protein] synthase II: OXSM.
Step 14: 3-Oxodecanoyl-[acp] <=> (3R)-3-Hydroxydecanoyl-[acyl-carrier protein]. (3R)-3-Hydroxydecanoyl-[acyl-carrier protein] + NADP+ <=> 3-Oxodecanoyl-[acp] + NADPH (R04534, EC 2.3.1.85, 1.1.1.-). Catalysed by fatty acid synthase, animal type: FASN; carbonyl reductase 4 / 3-oxoacyl-[acyl-carrier protein] reductase beta subunit: CBR4.
Step 15: (3R)-3-Hydroxydecanoyl-[acyl-carrier protein] <=> trans-Dec-2-enoyl-[acp]. (3R)-3-Hydroxydecanoyl-[acyl-carrier protein] <=> trans-Dec-2-enoyl-[acp] + H2O (R04535, EC 2.3.1.85). Catalysed by fatty acid synthase, animal type: FASN.
Step 16: trans-Dec-2-enoyl-[acp] <=> Decanoyl-[acp]. Decanoyl-[acp] + NADP+ <=> trans-Dec-2-enoyl-[acp] + NADPH + H+ (R04962, EC 2.3.1.85, 1.3.1.-). Catalysed by fatty acid synthase, animal type: FASN; mitochondrial enoyl-[acyl-carrier protein] reductase / trans-2-enoyl-CoA reductase: MECR.
Step 17: Decanoyl-[acp] + Malonyl-[acyl-carrier protein] => 3-Oxododecanoyl-[acp]. Decanoyl-[acp] + Malonyl-[acyl-carrier protein] <=> 3-Oxododecanoyl-[acp] + CO2 + Acyl-carrier protein (R04963, EC 2.3.1.179, 2.3.1.85). Catalysed by fatty acid synthase, animal type: FASN; 3-oxoacyl-[acyl-carrier-protein] synthase II: OXSM.
Step 18: 3-Oxododecanoyl-[acp] <=> (3R)-3-Hydroxydodecanoyl-[acyl-carrier protein]. (3R)-3-Hydroxydodecanoyl-[acyl-carrier protein] + NADP+ <=> 3-Oxododecanoyl-[acp] + NADPH + H+ (R04964, EC 2.3.1.85, 1.1.1.-). Catalysed by fatty acid synthase, animal type: FASN; carbonyl reductase 4 / 3-oxoacyl-[acyl-carrier protein] reductase beta subunit: CBR4.
Step 19: (3R)-3-Hydroxydodecanoyl-[acyl-carrier protein] <=> trans-Dodec-2-enoyl-[acp]. (3R)-3-Hydroxydodecanoyl-[acyl-carrier protein] <=> trans-Dodec-2-enoyl-[acp] + H2O (R04965, EC 2.3.1.85). Catalysed by fatty acid synthase, animal type: FASN.
Step 20: trans-Dodec-2-enoyl-[acp] <=> Dodecanoyl-[acyl-carrier protein]. Dodecanoyl-[acyl-carrier protein] + NADP+ <=> trans-Dodec-2-enoyl-[acp] + NADPH + H+ (R04725, EC 2.3.1.85, 1.3.1.-). Catalysed by fatty acid synthase, animal type: FASN; mitochondrial enoyl-[acyl-carrier protein] reductase / trans-2-enoyl-CoA reductase: MECR.
Step 21: Dodecanoyl-[acyl-carrier protein] + Malonyl-[acyl-carrier protein] => 3-Oxotetradecanoyl-[acp]. Dodecanoyl-[acyl-carrier protein] + Malonyl-[acyl-carrier protein] <=> 3-Oxotetradecanoyl-[acp] + CO2 + Acyl-carrier protein (R04726, EC 2.3.1.179, 2.3.1.85). Catalysed by fatty acid synthase, animal type: FASN; 3-oxoacyl-[acyl-carrier-protein] synthase II: OXSM.
Step 22: 3-Oxotetradecanoyl-[acp] <=> (3R)-3-Hydroxytetradecanoyl-[acyl-carrier protein]. (3R)-3-Hydroxytetradecanoyl-[acyl-carrier protein] + NADP+ <=> 3-Oxotetradecanoyl-[acp] + NADPH + H+ (R04566, EC 2.3.1.85, 1.1.1.-). Catalysed by fatty acid synthase, animal type: FASN; carbonyl reductase 4 / 3-oxoacyl-[acyl-carrier protein] reductase beta subunit: CBR4.
Step 23: (3R)-3-Hydroxytetradecanoyl-[acyl-carrier protein] <=> trans-Tetradec-2-enoyl-[acp]. (3R)-3-Hydroxytetradecanoyl-[acyl-carrier protein] <=> trans-Tetradec-2-enoyl-[acp] + H2O (R04568, EC 2.3.1.85). Catalysed by fatty acid synthase, animal type: FASN.
Step 24: trans-Tetradec-2-enoyl-[acp] <=> Tetradecanoyl-[acp]. Tetradecanoyl-[acp] + NADP+ <=> trans-Tetradec-2-enoyl-[acp] + NADPH + H+ (R04967, EC 2.3.1.85, 1.3.1.-). Catalysed by fatty acid synthase, animal type: FASN; mitochondrial enoyl-[acyl-carrier protein] reductase / trans-2-enoyl-CoA reductase: MECR.
Step 25: Tetradecanoyl-[acp] + Malonyl-[acyl-carrier protein] => 3-Oxohexadecanoyl-[acp]. Tetradecanoyl-[acp] + Malonyl-[acyl-carrier protein] <=> 3-Oxohexadecanoyl-[acp] + CO2 + Acyl-carrier protein (R04968, EC 2.3.1.179, 2.3.1.85). Catalysed by fatty acid synthase, animal type: FASN; 3-oxoacyl-[acyl-carrier-protein] synthase II: OXSM.
Step 26: 3-Oxohexadecanoyl-[acp] <=> (3R)-3-Hydroxypalmitoyl-[acyl-carrier protein]. (3R)-3-Hydroxypalmitoyl-[acyl-carrier protein] + NADP+ <=> 3-Oxohexadecanoyl-[acp] + NADPH + H+ (R04543, EC 2.3.1.85, 1.1.1.-). Catalysed by fatty acid synthase, animal type: FASN; carbonyl reductase 4 / 3-oxoacyl-[acyl-carrier protein] reductase beta subunit: CBR4.
Step 27: (3R)-3-Hydroxypalmitoyl-[acyl-carrier protein] <=> trans-Hexadec-2-enoyl-[acp]. (3R)-3-Hydroxypalmitoyl-[acyl-carrier protein] <=> trans-Hexadec-2-enoyl-[acp] + H2O (R04544, EC 2.3.1.85). Catalysed by fatty acid synthase, animal type: FASN.
Step 28: trans-Hexadec-2-enoyl-[acp] <=> Hexadecanoyl-[acp]. Hexadecanoyl-[acp] + NADP+ <=> trans-Hexadec-2-enoyl-[acp] + NADPH + H+ (R04970, EC 2.3.1.85, 1.3.1.-). Catalysed by fatty acid synthase, animal type: FASN; mitochondrial enoyl-[acyl-carrier protein] reductase / trans-2-enoyl-CoA reductase: MECR.

Fatty acid biosynthesis, initiation (module M00082, complete in this genome)
Step 1: Acetyl-CoA <=> Malonyl-CoA. ATP + Acetyl-CoA + HCO3- <=> ADP + Orthophosphate + Malonyl-CoA (R00742, EC 6.4.1.2). Catalysed by acetyl-CoA carboxylase / biotin carboxylase 2: ACACB (104412559); acetyl-CoA carboxylase / biotin carboxylase 1: ACACA (104413005).
Step 2: Malonyl-CoA => Malonyl-[acyl-carrier protein]. Malonyl-CoA + Acyl-carrier protein <=> CoA + Malonyl-[acyl-carrier protein] (R01626, EC 2.3.1.39, 2.3.1.85). Catalysed by [acyl-carrier-protein] S-malonyltransferase: MCAT (104399287); fatty acid synthase, animal type: FASN.
Step 3: From the substrate of step 1: Acetyl-CoA => Acetyl-[acyl-carrier protein]. Acetyl-CoA + Acyl-carrier protein <=> CoA + Acetyl-[acyl-carrier protein] (R01624, EC 2.3.1.85). Catalysed by fatty acid synthase, animal type: FASN.
Step 4: Acetyl-[acyl-carrier protein] + Malonyl-[acyl-carrier protein] => Acetoacetyl-[acp]. Reaction R04355 (FASN, OXSM), as in step 1 of module M00083.

Further reactions
* Hexadecanoic acid => Palmitoyl-CoA. ATP + Hexadecanoic acid + CoA <=> AMP + Palmitoyl-CoA + Diphosphate (R01280, EC 6.2.1.3). Catalysed by long-chain-fatty-acid---CoA ligase: ACSL6 (104399778), 104400045, ACSL4 (104408509), ACSL3 (104409288), ACSL5 (104412096); long-chain-fatty-acid---CoA ligase: ACSBG2 (104400856), ACSBG1 (104405906).
* Acyl-[acyl-carrier protein] + Malonyl-[acyl-carrier protein] => 3-Oxoacyl-[acyl-carrier protein]. Acyl-[acyl-carrier protein] + Malonyl-[acyl-carrier protein] <=> 3-Oxoacyl-[acyl-carrier protein] + CO2 + Acyl-carrier protein (R02768, EC 2.3.1.179). Catalysed by 3-oxoacyl-[acyl-carrier-protein] synthase II: OXSM.
* 3-Oxoacyl-[acyl-carrier protein] <=> (3R)-3-Hydroxyacyl-[acyl-carrier protein]. (3R)-3-Hydroxyacyl-[acyl-carrier protein] + NADP+ <=> 3-Oxoacyl-[acyl-carrier protein] + NADPH + H+ (R02767, EC 1.1.1.-). Catalysed by carbonyl reductase 4 / 3-oxoacyl-[acyl-carrier protein] reductase beta subunit: CBR4.
* trans-2,3-Dehydroacyl-[acyl-carrier protein] <=> Acyl-[acyl-carrier protein]. Acyl-[acyl-carrier protein] + NADP+ <=> trans-2,3-Dehydroacyl-[acyl-carrier protein] + NADPH + H+ (R01404, EC 1.3.1.-). Catalysed by fatty acid synthase, animal type: FASN; mitochondrial enoyl-[acyl-carrier protein] reductase / trans-2-enoyl-CoA reductase: MECR.
* Hexadecanoyl-[acp] + Malonyl-[acyl-carrier protein] => 3-Oxostearoyl-[acp]. Hexadecanoyl-[acp] + Malonyl-[acyl-carrier protein] <=> 3-Oxostearoyl-[acp] + Acyl-carrier protein + CO2 (R07762, EC 2.3.1.179). Catalysed by 3-oxoacyl-[acyl-carrier-protein] synthase II: OXSM.
* Octanoyl-[acp] => Octanoic acid. Octanoyl-[acp] + H2O <=> Acyl-carrier protein + Octanoic acid (R08157, EC 3.1.2.21). Catalysed by medium-chain acyl-[acyl-carrier-protein] hydrolase: OLAH (104412137).
* Decanoyl-[acp] => Decanoic acid. Decanoyl-[acp] + H2O <=> Acyl-carrier protein + Decanoic acid (R08158, EC 3.1.2.21). Catalysed by medium-chain acyl-[acyl-carrier-protein] hydrolase: OLAH.
* Dodecanoyl-[acyl-carrier protein] => Dodecanoic acid. Dodecanoyl-[acyl-carrier protein] + H2O <=> Acyl-carrier protein + Dodecanoic acid (R04014, EC 3.1.2.21). Catalysed by medium-chain acyl-[acyl-carrier-protein] hydrolase: OLAH.
* Tetradecanoyl-[acp] => Tetradecanoic acid. Tetradecanoyl-[acp] + H2O <=> Acyl-carrier protein + Tetradecanoic acid (R08159, EC 3.1.2.14). Catalysed by fatty acid synthase, animal type: FASN.
* Hexadecanoyl-[acp] => Hexadecanoic acid. Hexadecanoyl-[acp] + H2O <=> Acyl-carrier protein + Hexadecanoic acid (R01706, EC 2.3.1.85). Catalysed by fatty acid synthase, animal type: FASN.
* Malonyl-CoA + Acetyl-CoA => Long-chain fatty acid. Acetyl-CoA + n Malonyl-CoA + 2n NADPH + 2n H+ <=> Long-chain fatty acid + n CO2 + 2n NADP+ + (n+1) CoA + n H2O (R05188, EC 2.3.1.85). Catalysed by fatty acid synthase, animal type: FASN.
* Long-chain fatty acid => Long-chain acyl-CoA. ATP + Long-chain fatty acid + CoA <=> AMP + Diphosphate + Long-chain acyl-CoA (R00390, EC 6.2.1.3). Catalysed by long-chain-fatty-acid---CoA ligase: ACSL6, 104400045, ACSL4, ACSL3, ACSL5; long-chain-fatty-acid---CoA ligase: ACSBG2, ACSBG1.
* Malonate => Malonyl-CoA. ATP + Malonate + CoA <=> AMP + Diphosphate + Malonyl-CoA (R12300, EC 6.2.1.76, 6.2.1.-). Catalysed by malonyl-CoA/methylmalonyl-CoA synthetase: ACSF3 (104403733).
* Long-chain acyl-[acyl-carrier protein] => Long-chain fatty acid. Long-chain acyl-[acyl-carrier protein] + H2O <=> Acyl-carrier protein + Long-chain fatty acid (R12329, EC 3.1.2.21). Catalysed by medium-chain acyl-[acyl-carrier-protein] hydrolase: OLAH.

Modules complete in this genome
* beta-Oxidation, acyl-CoA synthesis (M00086)
* Fatty acid biosynthesis, initiation (M00082)
* Fatty acid biosynthesis, elongation (M00083)
